Purine metabolism in Nitrosospira lacus APG3
Subsystem of EMBL GEMs Nitrosospira lacus APG3, a genome-scale metabolic model of Nitrosospira lacus APG3. It holds 3 reactions and 1 gene.
The model file names no subsystems; reactions are grouped by the subsystem or pathway that their identifiers have in BiGG, VMH, KEGG or MetaCyc, so a group may be only a fragment of its pathway.

- Allantoin [extracellular space] + H+ [extracellular space] ⇌ Allantoin [cytosol] + H+ [cytosol]. Allantoin transport in via proton symport, no gene assigned.
- ATP + Deoxyguanosine → ADP + DGMP + H+ in the cytosol. Deoxyguanosine kinase (EC 2.7.1.113, 2.7.1.145, 2.7.1.74), encoded by WP_004175694.1.
- Guanosine + H2O → Guanine + D-Ribose in the cytosol. Gnnuc (EC 3.2.2.8), no gene assigned.